Pantothenate and coenzyme A biosynthesis III

Organism: Brassica napus
Source: Plant Reactome R-BNA-1119394

Inferred computationally, by protein orthology, from the curated rice pathway; names of forms and residue numbers follow that pathway's proteins.

Parent pathway: Cofactor biosyntheses

Steps in order:

1. pantoyl lactone+beta-alanine->pantothenate
Equation: pantoyl lactone + b-Ala => PanK
Takes place in: cytosol
Catalyst: Homologues of pantoate--beta-alanine ligase (LOC_OS03G63490.1), pantoate-beta-alanine ligase activity (EC 6.3.2.1)
Where:
  pantoyl lactone = (R)-pantolactone
  b-Ala = beta-alanine zwitterion
  PanK = (R)-pantothenate
  Homologues of pantoate--beta-alanine ligase (LOC_OS03G63490.1) = any of GSBRNA2T00144385001, GSBRNA2T00143041001
Leads to: step 2

2. Pantothenate kinase
Equation: PanK + ATP => ADP + PPanK
Takes place in: cytosol
Catalyst: Pantothenate kinase.
Where:
  PPanK = (R)-4'-phosphonatopantothenate(3-)
  Pantothenate kinase. = any of Homologues of pantothenate kinase 4 (LOC_OS06G21980.1), Homologues of pantothenate kinase (LOC_OS09G36270.1), Homologues of pantothenate kinase (LOC_OS09G32820.1)
  Homologues of pantothenate kinase 4 (LOC_OS06G21980.1) = any of BNAC03G47610D, LOC106375254, LOC106454413, GSBRNA2T00147395001
  Homologues of pantothenate kinase (LOC_OS09G36270.1) = any of LOC106370454, LOC106399210, GSBRNA2T00033773001
  Homologues of pantothenate kinase (LOC_OS09G32820.1) = any of LOC106349278, LOC106389340, LOC106376960, LOC111213407, LOC106391045, LOC106402052
Follows, from another pathway: Pantoate--beta-alanine ligase (in Pantothenate biosynthesis I)

Members (15): BNAC03G47610D, GSBRNA2T00033773001, GSBRNA2T00143041001, GSBRNA2T00144385001, GSBRNA2T00147395001, LOC106349278, LOC106370454, LOC106375254, LOC106376960, LOC106389340, LOC106391045, LOC106399210, LOC106402052, LOC106454413, LOC111213407